Biotin metabolism - Streptomyces tirandamycinicus
KEGG pathway stir00780
Organism: Streptomyces tirandamycinicus (Prokaryotes > Bacteria > Actinomycetota > Streptomyces)
Genes are placed on KEGG's reference pathway by orthology. The organism may not use every step.
Class: Metabolism > Metabolism of cofactors and vitamins

Biotin (vitamin H or vitamin B7) is the essential cofactor of biotin-dependent carboxylases, such as pyruvate carboxylase and acetyl-CoA carboxylase. Mammals cannot synthesize biotin, while in bacteria, fungi, and plants it is synthesized from pimelate thioester through different pathways. In E. coli and many organisms, pimelate thioester is derived from malonyl-ACP. The pathway starts with the methylation to malonyl-ACP methyl ester, followed by the fatty acid chain elongation cycle to form pimeloyl-ACP methyl ester, which is then demethylated to form pimeloyl-ACP. Pimeloyl-ACP is converted to biotin through the final four steps in the biotin bicyclic ring assembly, which are conserved among biotin-producing organisms. In B. subtilis, biotin is derived from pimeloyl-ACP formed by oxidative cleavage of long-chain acyl-ACPs. Some bacteria synthesize biotin from pimeloyl-CoA derived from pimelate. Biotin is covalently attached to biotin-dependent carboxylase by biotin protein ligase, also known as holocarboxylase synthase in mammals, to form an active holocarboxylase. After degradation of the biotinylated carboxylase into biocytin, it is further degraded by biotinidase to release free biotin, which is recycled in holocarboxylase synthesis. Biotin is catabolized by beta-oxidation of the valeric acid side chain or oxidation of sulfur in the heterocyclic ring.

Biotin biosynthesis, pimeloyl-ACP/CoA => biotin (module M00123, complete in this genome)
(1) Pimeloyl-[acyl-carrier protein] => 8-Amino-7-oxononanoate. Pimeloyl-[acyl-carrier protein] + L-Alanine <=> 8-Amino-7-oxononanoate + Acyl-carrier protein + CO2 (R10124, EC 2.3.1.47). Catalysed by 8-amino-7-oxononanoate synthase: DDW44_10480.
(2) New starting compound: Pimeloyl-CoA => 8-Amino-7-oxononanoate. Pimeloyl-CoA + L-Alanine <=> 8-Amino-7-oxononanoate + CoA + CO2 (R03210, EC 2.3.1.47). Catalysed by 8-amino-7-oxononanoate synthase: DDW44_10480.
(3) 8-Amino-7-oxononanoate => 7,8-Diaminononanoate. S-Adenosyl-L-methionine + 8-Amino-7-oxononanoate <=> S-Adenosyl-4-methylthio-2-oxobutanoate + 7,8-Diaminononanoate (R03231, EC 2.6.1.62). Catalysed by adenosylmethionine---8-amino-7-oxononanoate aminotransferase: DDW44_10490.
(4) 7,8-Diaminononanoate => Dethiobiotin. ATP + 7,8-Diaminononanoate + CO2 <=> ADP + Orthophosphate + Dethiobiotin (R03182, EC 6.3.3.3). Catalysed by dethiobiotin synthetase: DDW44_10495.
(5) Dethiobiotin => Biotin. Dethiobiotin + Sulfur donor + 2 S-Adenosyl-L-methionine + 2 e- + 2 H+ <=> Biotin + 2 L-Methionine + 2 5'-Deoxyadenosine (R01078, EC 2.8.1.6). Catalysed by biotin synthase: DDW44_10485.

Further reactions
Malonyl-[acp] methyl ester => 3-Ketoglutaryl-[acp] methyl ester. Malonyl-[acp] methyl ester + Malonyl-[acyl-carrier protein] <=> 3-Ketoglutaryl-[acp] methyl ester + CO2 + Acyl-carrier protein (R10115, EC 2.3.1.179). Catalysed by 3-oxoacyl-[acyl-carrier-protein] synthase II: fabF (DDW44_06095).
3-Ketoglutaryl-[acp] methyl ester => 3-Hydroxyglutaryl-[acp] methyl ester. 3-Ketoglutaryl-[acp] methyl ester + NADPH + H+ <=> 3-Hydroxyglutaryl-[acp] methyl ester + NADP+ (R10116, EC 1.1.1.100). Catalysed by 3-oxoacyl-[acyl-carrier protein] reductase: fabG (DDW44_07505), DDW44_07630, DDW44_10785.
Glutaryl-[acp] methyl ester => 3-Ketopimeloyl-[acp] methyl ester. Glutaryl-[acp] methyl ester + Malonyl-[acyl-carrier protein] <=> 3-Ketopimeloyl-[acp] methyl ester + CO2 + Acyl-carrier protein (R10119, EC 2.3.1.179). Catalysed by 3-oxoacyl-[acyl-carrier-protein] synthase II: fabF.
3-Ketopimeloyl-[acp] methyl ester => 3-Hydroxypimeloyl-[acp] methyl ester. 3-Ketopimeloyl-[acp] methyl ester + NADPH + H+ <=> 3-Hydroxypimeloyl-[acp] methyl ester + NADP+ (R10120, EC 1.1.1.100). Catalysed by 3-oxoacyl-[acyl-carrier protein] reductase: fabG, DDW44_07630, DDW44_10785.
8-Amino-7-(carboxyamino)nonanoate => Dethiobiotin. 8-Amino-7-(carboxyamino)nonanoate + ATP <=> Dethiobiotin + ADP + Orthophosphate (R12934, EC 6.3.3.3). Catalysed by dethiobiotin synthetase: DDW44_10495.
Biotin => Biotinyl-5'-AMP. ATP + Biotin <=> Diphosphate + Biotinyl-5'-AMP (R01074, EC 6.3.4.15). Catalysed by BirA family transcriptional regulator, biotin operon repressor / biotin---[acetyl-CoA-carboxylase] ligase: DDW44_19060.
Biotinyl-5'-AMP => Holo-[carboxylase]. Biotinyl-5'-AMP + Apo-[carboxylase] <=> AMP + Holo-[carboxylase] (R05145, EC 6.3.4.15). Catalysed by BirA family transcriptional regulator, biotin operon repressor / biotin---[acetyl-CoA-carboxylase] ligase: DDW44_19060.

Modules complete in this genome
Biotin biosynthesis, pimeloyl-ACP/CoA => biotin (M00123)
